Gluconeogenesis in Anabaena cylindrica PCC 7122

Class: Carbohydrate biosynthesis. Proteins placed by automatic annotation (unreviewed entries).

Member: pyruvate, water dikinase (EC 2.7.9.2). Genes: Anacy_2903 (K9ZIE9), Anacy_4206 (K9ZLY5)
  pyruvate + ATP + H2O = phosphoenolpyruvate + AMP + phosphate + 2 H(+) [RHEA:11364]
Member: glucose-6-phosphate isomerase (EC 5.3.1.9). Genes: pgi (Anacy_2440, K9ZGK7)
  alpha-D-glucose 6-phosphate = beta-D-fructose 6-phosphate [RHEA:11816]
Member: triose-phosphate isomerase (EC 5.3.1.1). Genes: tpiA (Anacy_2553, K9ZHF2)
  D-glyceraldehyde 3-phosphate = dihydroxyacetone phosphate [RHEA:18585]
